Threonine and Lysine Metabolism in Tepidiphilus thermophilus JCM 19170
Subsystem of EMBL GEMs Tepidiphilus thermophilus JCM 19170, a genome-scale metabolic model of Tepidiphilus thermophilus JCM 19170. It holds 11 reactions and 12 genes.
The model file names no subsystems; reactions are grouped by the subsystem or pathway that their identifiers have in BiGG, VMH, KEGG or MetaCyc, so a group may be only a fragment of its pathway.

- L-Aspartate 4-semialdehyde + Nicotinamide adenine dinucleotide phosphate + Phosphate <=> 4-Phospho-L-aspartate + H+ + Nicotinamide adenine dinucleotide phosphate - reduced in the cytosol. Aspartate-semialdehyde dehydrogenase (EC 1.2.1.11), encoded by WP_055422736.1.
- L-Aspartate + ATP <=> 4-Phospho-L-aspartate + ADP in the cytosol. Aspartate kinase (EC 2.7.2.4), encoded by WP_055423705.1.
- L-Allo-threonine + Nicotinamide adenine dinucleotide phosphate <=> L-2-Amino-3-oxobutanoate + H+ + Nicotinamide adenine dinucleotide phosphate - reduced in the cytosol. L-allo-threonine dehydrogenase (EC 1.1.1.381), encoded by WP_028875135.1.
- L-Aspartate 4-semialdehyde + Pyruvate => 2,3-Dihydrodipicolinate + H+ + 2 H2O in the cytosol. Dihydrodipicolinate synthase, encoded by WP_055422838.1.
- 2,3-Dihydrodipicolinate + H+ + Nicotinamide adenine dinucleotide phosphate - reduced => Nicotinamide adenine dinucleotide phosphate + 2,3,4,5-Tetrahydrodipicolinate in the cytosol. Dihydrodipicolinate reductase (NADPH) (EC 1.3.1.26), encoded by WP_055424151.1.
- H2O + Succinyl-CoA + 2,3,4,5-Tetrahydrodipicolinate => Coenzyme A + N-Succinyl-2-L-amino-6-oxoheptanedioate in the cytosol. Tetrahydrodipicolinate succinylase (EC 2.3.1.117), encoded by WP_055422752.1.
- H2O + N-Succinyl-LL-2,6-diaminoheptanedioate => LL-2,6-Diaminoheptanedioate + Succinate in the cytosol. Succinyl-diaminopimelate desuccinylase (EC 3.5.1.18), encoded by WP_055422754.1.
- LL-2,6-Diaminoheptanedioate <=> Meso-2,6-Diaminoheptanedioate in the cytosol. Diaminopimelate epimerase (EC 5.1.1.7), encoded by WP_055422507.1.
- Meso-2,6-Diaminoheptanedioate + H+ => CO2 + L-Lysine in the cytosol. Diaminopimelate decarboxylase (EC 4.1.1.20), encoded by WP_055422535.1 or WP_055423800.1.
- H+ + L-Lysine => 1,5-Diaminopentane + CO2 in the cytosol. Lysine decarboxylase (EC 4.1.1.18), encoded by WP_055422795.1.
- H2O + O-Phospho-L-homoserine => Phosphate + L-Threonine in the cytosol. Threonine synthase (EC 4.2.3.1), encoded by WP_055424102.1.

Genes: WP_055422736.1, WP_055423705.1, WP_028875135.1, WP_055422535.1, WP_055423800.1, WP_055422507.1, WP_055424151.1, WP_055422838.1, WP_055422795.1, WP_055422754.1, WP_055422752.1, WP_055424102.1